One subsystem of EMBL GEMs Desulfotomaculum thermocisternum DSM 10259, a genome-scale metabolic model of Desulfotomaculum thermocisternum DSM 10259: 3 reactions and 3 genes.
The model file names no subsystems; reactions are grouped by the subsystem or pathway that their identifiers have in BiGG, VMH, KEGG or MetaCyc, so a group may be only a fragment of its pathway.

1. D Fructose 1 phosphate D glyceraldehyde 3 phosphate lyase, EC 4.1.2.13
   D-Fructose 1-phosphate <-> Dihydroxyacetone phosphate + D-Glyceraldehyde  (cytosol)
   Genes: WP_027355907.1

2. Mannose 1 phosphate guanylyltransferase, EC 2.7.7.13
   GTP + H+ + D-Mannose 1-phosphate -> GDP-D-mannose + Diphosphate  (cytosol)
   Genes: WP_027356388.1

3. D sorbitol dehydrogenase  D fructose producing, EC 1.1.1.15
   Nicotinamide adenine dinucleotide + D-Sorbitol -> D-Fructose + H+ + Nicotinamide adenine dinucleotide - reduced  (cytosol)
   Genes: WP_027355771.1

Genes: WP_027355907.1, WP_027356388.1, WP_027355771.1

Subsystem: Fructose and mannose metabolism